Organism: Bos taurus

Inferred computationally, by protein orthology, from the curated human pathway; names of forms and residue numbers follow that pathway's proteins.

Steps in order:

Step 1. Formation of Ragulator complex
Equation: LAMTOR2 + LAMTOR1 + LAMTOR5 + LAMTOR3 + LAMTOR4 → Ragulator
Takes place in: lysosomal membrane
Where:
  Ragulator = complex of LAMTOR2, LAMTOR1, LAMTOR5, LAMTOR3, LAMTOR4
PMID: 22980980, 12479806, 17195838, 19177150, 20381137
Leads to: step 3

Step 2. Rag dimer formation
Equation: RRAGC,RRAGD:GDP + RRAGA, RRAGB:GTP → RagA,B:GTP:RagC,D:GDP
Takes place in: cytosol
Where:
  RRAGC,RRAGD:GDP = any of RRAGC:GDP, RRAGD:GDP
  RRAGC:GDP = complex of GDP, RRAGC
  RRAGD:GDP = complex of GDP, RRAGD
  RRAGA, RRAGB:GTP = any of RRAGA:GTP, RRAGB:GTP
  RRAGA:GTP = complex of GTP, RRAGA
  RRAGB:GTP = complex of GTP, RRAGB
  RagA,B:GTP:RagC,D:GDP = complex of RRAGC,RRAGD:GDP, RRAGA, RRAGB:GTP
PMID: 9394008, 11073942, 24385483, 19203585, 23361334, 7499430, 18497260
Leads to: step 3

Step 3. Ragulator binds Rag dimers
Equation: Ragulator [lysosomal membrane] + RagA,B:GTP:RagC,D:GDP [cytosol] → Ragulator:RagA,B:GTP:RagC,D:GDP [lysosomal membrane]
Where:
  Ragulator:RagA,B:GTP:RagC,D:GDP = complex of Ragulator, RagA,B:GTP:RagC,D:GDP
PMID: 20381137
Leads to: step 4

Step 4. SLC38A9 binds Ragulator:Rag dimers
Equation: Ragulator:RagA,B:GTP:RagC,D:GDP + SLC38A9 → Ragulator:RagA,B:GTP:RagC,D:GDP:SLC38A9
Takes place in: lysosomal membrane
Where:
  Ragulator:RagA,B:GTP:RagC,D:GDP:SLC38A9 = complex of Ragulator:RagA,B:GTP:RagC,D:GDP, SLC38A9
PMID: 25561175, 25567906, 25963655
Leads to: step 5, step 6

Step 5. Ragulator:Rag dimers:SLC38A9 bind mTORC1
Equation: Ragulator:RagA,B:GTP:RagC,D:GDP:SLC38A9 [lysosomal membrane] + mTORC1 [cytosol] → mTORC1:Ragulator:RagA,B:GTP:RagC,D:GDP:SLC38A9 [lysosomal membrane]
Where:
  mTORC1 = complex of MTOR, MLST8, RPTOR
  mTORC1:Ragulator:RagA,B:GTP:RagC,D:GDP:SLC38A9 = complex of Ragulator:RagA,B:GTP:RagC,D:GDP:SLC38A9, mTORC1
PMID: 20381137
Leads to: step 8

Step 6. SLC38A9 transports L-Arg from lysosomal lumen to cytosol
Equation: L-Arg [lysosomal lumen] → L-Arg [cytosol]
Catalyst: Ragulator:RagA,B:GTP:RagC,D:GDP:SLC38A9 [lysosomal membrane], amino acid transmembrane transporter activity (active unit: SLC38A9)
Where:
  L-Arg = L-argininium(1+)
PMID: 25567906, 25561175, 25963655

Step 7. GTP loading by Rheb
Equation: GTP [cytosol] + RHEB:GDP [lysosomal membrane] → RHEB:GTP [lysosomal membrane] + GDP [cytosol]
Where:
  RHEB:GDP = complex of RHEB, GDP
  RHEB:GTP = complex of RHEB, GTP
PMID: 15755954, 21157483
Follows, from another pathway: RHEB in mTORC1:RHEB:GTP hydrolyses GTP
Leads to: step 8
Leads on, in another pathway, to: RHEB in mTORC1:RHEB:GTP hydrolyses GTP

Step 8. Formation of active mTORC1 complex
Equation: RHEB:GTP + mTORC1:Ragulator:RagA,B:GTP:RagC,D:GDP:SLC38A9 → Active mTORC1 complex
Takes place in: lysosomal membrane
Where:
  Active mTORC1 complex = complex of RHEB:GTP, mTORC1:Ragulator:RagA,B:GTP:RagC,D:GDP:SLC38A9
PMID: 19272448, 21138990, 19143637, 24385483, 12150926, 19812304, 17386266, 19239892, 15854902, 16262791, 15755954, 16226444, 19143636
Leads to: step 12, step 9
Leads on, in another pathway, to: Rheb in the MTORC1 complex hydrolyses GTP; Phosphorylation of 4E-BP1 by activated mTORC1; mTORC1 phosphorylation of RPS6KB1 (S6K)

Step 9. AKT1S1 (PRAS40) binds mTORC1
Equation: AKT1S1 [cytosol] + Active mTORC1 complex [lysosomal membrane] → mTORC1:RHEB:GTP:AKT1S1 [lysosomal membrane]
Where:
  mTORC1:RHEB:GTP:AKT1S1 = complex of AKT1S1, Active mTORC1 complex
PMID: 17277771, 17510057, 12524439, 17517883, 17386266, 29236692
Leads to: step 10

Step 10. Activated AKT phosphorylates AKT1S1 (PRAS40)
Equation: ATP [cytosol] + mTORC1:RHEB:GTP:AKT1S1 [lysosomal membrane] → phospho-AKT1S1 {O-phospho-L-threonine at 246} [cytosol] + ADP [cytosol] + Active mTORC1 complex [lysosomal membrane]
Catalyst: Active AKT [cytosol], protein serine/threonine kinase activity (active unit: Active AKT) (EC 2.7.11.-)
Where:
  Active AKT = any of phospho-AKT2, p-T305,S472-AKT3
  phospho-AKT2: with O-phospho-L-threonine at 309, O-phospho-L-serine at 474
  p-T305,S472-AKT3: with O-phospho-L-threonine at 305, O-phospho-L-serine at 472
PMID: 17440074, 17277771, 12524439, 25961827, 31692069, 27349859, 17517883, 18372248, 17386266, 34489430
Leads to: step 12
Leads on, in another pathway, to: Phosphorylation of 4E-BP1 by activated mTORC1; mTORC1 phosphorylation of RPS6KB1 (S6K)

Step 11. PGK1 phosphorylates AKT1S1
Equation: AKT1S1 + ATP → phospho-AKT1S1 {O-phospho-L-threonine at 246} + ADP
Takes place in: cytosol
Catalyst: PGK1 complex, protein serine/threonine kinase activity (active unit: PGK1) (EC 2.7.11.-)
Where:
  PGK1 complex = complex of PGK1, Mg2+
PMID: 35058442
Leads to: step 12

Step 12. mTORC1 phosphorylates AKT1S1
Equation: phospho-AKT1S1 {O-phospho-L-threonine at 246} + 2 ATP → 2 ADP + phospho-AKT1S1 {O-phospho-L-serine at 183, O-phospho-L-threonine at 246, O-phospho-L-serine at 221}
Takes place in: cytosol
Catalyst: Active mTORC1 complex [lysosomal membrane], protein serine/threonine kinase activity (active unit: MTOR) (EC 2.7.11.-)
PMID: 12151408, 23842089, 12524439, 17517883, 18372248, 26876939, 24704832
Leads to: step 13

Step 13. Phosphorylated AKT1S1 binds YWHAB
Equation: YWHAB [cytosol] + phospho-AKT1S1 {O-phospho-L-serine at 183, O-phospho-L-threonine at 246, O-phospho-L-serine at 221} [cytosol] → p-S183,S221,T246-AKT1S1:YWHAB [lysosomal membrane]
Where:
  p-S183,S221,T246-AKT1S1:YWHAB = complex of YWHAB, phospho-AKT1S1 {O-phospho-L-serine at 183, O-phospho-L-threonine at 246, O-phospho-L-serine at 221}
PMID: 12151408, 12524439, 17517883

Genes (sub-pathways included) (42): AKT1S1, AKT2, AKT3, CAB39, CAB39L, E1B986, E1BNT2, EEF2K, EIF4B, EIF4E, EIF4EBP1, EIF4G1, FKBP1A, LAMTOR1, LAMTOR2, LAMTOR3, LAMTOR4, LAMTOR5, MLST8, MTOR, PGK1, PPM1A, PRKAA1, PRKAA2, PRKAB1, PRKAG1, PRKAG2, PRKAG3, RHEB, RPS6, RPS6KB1, RPTOR, RRAGA, RRAGB, RRAGC, RRAGD, SLC38A9, STK11, STRADA, STRADB, TSC1, YWHAB

Name of the pathway: MTOR signalling
Reactome R-BTA-165159

Parent pathway: Signaling Pathways
Contains the pathways:
- Inhibition of TSC complex formation by AKT (PKB)
- mTORC1-mediated signalling
- Energy dependent regulation of mTOR by LKB1-AMPK

PMID: 31010692, 22500797, 21157483, 35316619